S-adenosyl-L-methionine biosynthesis in Clostridium carboxidivorans P7

Class: Amino-acid biosynthesis. Proteins placed by automatic annotation (unreviewed entries).

Sub-pathway: S-adenosyl-L-methionine from L-methionine
Step 1 of 1: methionine adenosyltransferase (EC 2.5.1.6). Genes: metK (CcarbDRAFT_4747, C6Q130)
  L-methionine + ATP + H2O = S-adenosyl-L-methionine + phosphate + diphosphate [RHEA:21080]
